# Chloroalkane and chloroalkene degradation - Clavibacter sepedonicus
KEGG pathway cms00625
Organism: Clavibacter sepedonicus (Prokaryotes > Bacteria > Actinomycetota > Clavibacter)
The steps and any description are KEGG's general ones. This genome's genes are matched to them by orthology.
Class: Metabolism > Xenobiotics biodegradation and metabolism

[Reactions]
Chloroacetic acid => Glycolate. Chloroacetic acid + H2O <=> Glycolate + Hydrochloric acid (R05287, EC 3.8.1.2). Catalysed by 2-haloacid dehalogenase: CMS1087.
trans-3-Chloro-2-propene-1-ol => trans-3-Chloroallyl aldehyde. trans-3-Chloro-2-propene-1-ol + NAD+ <=> trans-3-Chloroallyl aldehyde + NADH + H+ (R05233, EC 1.1.1.1). Catalysed by alcohol dehydrogenase: CMS1091; alcohol dehydrogenase, propanol-preferring: CMS1008, CMS1091.
cis-3-Chloro-2-propene-1-ol => cis-3-Chloroallyl aldehyde. cis-3-Chloro-2-propene-1-ol + NAD+ <=> cis-3-Chloroallyl aldehyde + NADH + H+ (R05234, EC 1.1.1.1). Catalysed by alcohol dehydrogenase: CMS1091; alcohol dehydrogenase, propanol-preferring: CMS1008, CMS1091.
